TRNA-queuosine biosynthesis in Shewanella woodyi ATCC 51908

Class: tRNA modification. Proteins placed by automatic annotation (unreviewed entries).

Member: preQ1 synthase (EC 1.7.1.13). Genes: queF (Swoo_3300, B1KNW1)
  7-aminomethyl-7-carbaguanine + 2 NADP(+) = 7-cyano-7-carbaguanine + 2 NADPH + 3 H(+) [RHEA:13409]
Member: epoxyqueuosine reductase (EC 1.17.99.6). Genes: queG (Swoo_2991, B1KKP5)
  epoxyqueuosine(34) in tRNA + AH2 = queuosine(34) in tRNA + A + H2O [RHEA:32159]
